NADH repair (prokaryotes) in Ascophyllum nodosum
Subsystem of 16bestgem Ascophyllum nodosum MALE, a genome-scale metabolic model of Ascophyllum nodosum. It holds 3 reactions and 5 genes.

reaction | equation | compartment | EC | gene rule | PMID
RXN-12753 | NADH + H2O → (S)-NADHX | cytosol | - | - | -
RXN-12754 | NADH + H2O → (R)-NADHX | cytosol | - | - | -
(6R)-6beta-hydroxy-1,4,5,6-tetrahydronicotinamide-adenine-dinucleotide 6-epimerase | (R)-NADHX → (S)-NADHX | cytosol | - | (A_nodosum_M_contig1042_20_1) or (A_nodosum_M_contig58_37_1) or (A_nodosum_M_contig4_147_3) or (A_nodosum_M_contig642_28_1 and A_nodosum_M_contig4_147_3 and A_nodosum_M_contig642_27_1) | -

Genes: A_nodosum_M_contig1042_20_1, A_nodosum_M_contig58_37_1, A_nodosum_M_contig4_147_3, A_nodosum_M_contig642_28_1, A_nodosum_M_contig642_27_1